Organism: Vaccinium macrocarpon
Source: MapMan bin assignment (PLAZA 5.0)

Genes assigned to this bin (2):
- vmacro05038
- vmacro11396

MapMan bin: Cellular respiration > glycolysis > cytosolic glycolysis > phosphoglycerate mutase
Identifier: 2.1.1.6
Parent bin: Cellular respiration > glycolysis > cytosolic glycolysis
